vinblastine pharmacodynamics pathway
Heterocephalus glaber, Rat Genome Database Pathway Ontology annotations

The pathway of vinblastine-target interaction and of the biochemical or physiological responses to drug. The drug interacts with tubulin and disrupts microtubules function, particularly those at the mitotic spindle. Genetic variations can cause differences in the response of the organism to the drug.

Identifier: PW:0001678
Parent terms: is a vinblastine drug pathway
Evidence codes: ISO sequence orthology

Genes annotated directly: ISO from SMPDB (9):
Abcc1, Abcc10, Abcc2, Abcc3, Cdkn1a, Ralbp1, Tp53, Tuba1b, Tubb1
